Biotin biosynthesis in Nitrobacter hamburgensis X14

Class: Cofactor biosynthesis. Proteins placed by automatic annotation (unreviewed entries).

Sub-pathway: 7,8-diaminononanoate from 8-amino-7-oxononanoate (SAM route)
Step 1 of 1: adenosylmethionine--8-amino-7-oxononanoate transaminase (EC 2.6.1.62). Genes: bioA (Nham_2814, Q1QJL2)
  (8S)-8-amino-7-oxononanoate + S-adenosyl-L-methionine = S-adenosyl-4-methylsulfanyl-2-oxobutanoate + (7R,8S)-7,8-diammoniononanoate [RHEA:16861]
